One subsystem of Gut microbiome atlas model msp_1128, a genome-scale metabolic model of unclassified Agathobaculum (metagenomic species pangenome msp_1128): 3 reactions.
The model file names no subsystems; reactions are grouped by the subsystem or pathway that their identifiers have in BiGG, VMH, KEGG or MetaCyc, so a group may be only a fragment of its pathway.

reaction | equation | compartment | EC | gene rule | PMID
3'-Phospho-5'-adenylyl sulfate 3'(2')-phosphohydrolase | H2O + 3-phosphoadenylylsulfate -> Phosphate + H+ + APS | cytosol | 3.1.3.7 | - | -
Sulfur:oxygen oxidoreductase | H2O + O2 + S -> H+ + Sulfite | cytosol | 1.13.11.18 | - | -
Sulfite:oxygen oxidoreductase | H2O + O2 + Sulfite -> H2O2 + Sulfate + H+ | cytosol | 1.8.3.1 | - | -

Subsystem: Sulfur metabolism